Organism: Nostoc minutum NIES-26. Proteins placed by automatic annotation (unreviewed entries).

Sub-pathway: AMP from IMP
Step 1 of 2: adenylosuccinate synthase (EC 6.3.4.4). Genes: purA (A6770_17235, A0A367RCE0)
  IMP + L-aspartate + GTP = N(6)-(1,2-dicarboxyethyl)-AMP + GDP + phosphate + 2 H(+) [RHEA:15753]
Step 2 of 2: adenylosuccinate lyase (EC 4.3.2.2). Genes: A6770_12695 (A0A367RQB5)
  (2S)-2-[5-amino-1-(5-phospho-beta-D-ribosyl)imidazole-4-carboxamido]succinate = 5-amino-1-(5-phospho-beta-D-ribosyl)imidazole-4-carboxamide + fumarate [RHEA:23920]
  N(6)-(1,2-dicarboxyethyl)-AMP = fumarate + AMP [RHEA:16853]

Pathway: AMP biosynthesis via de novo pathway (purine metabolism) in Nostoc minutum NIES-26.
